Pathway: beta-Alanine metabolism - Exiguobacterium profundum
KEGG pathway epf00410
Organism: Exiguobacterium profundum (Prokaryotes > Bacteria > Bacilli > Exiguobacterium)
Projected from a reference pathway through KEGG orthologs, so not all of it need apply to this organism.
Class: Metabolism > Metabolism of other amino acids

Reactions
- beta-Alanine => Pantothenate. ATP + (R)-Pantoate + beta-Alanine <=> AMP + Diphosphate + Pantothenate (R02473, EC 6.3.2.1). Catalysed by pantoate--beta-alanine ligase: panC (OE059_08550).
- L-Aspartate => beta-Alanine. L-Aspartate <=> beta-Alanine + CO2 (R00489, EC 4.1.1.11). Catalysed by aspartate 1-decarboxylase: panD (OE059_08545).
- 3-Aminopropanal => beta-Alanine. 3-Aminopropanal + NAD+ + H2O <=> beta-Alanine + NADH + H+ (R00904, EC 1.2.1.3). Catalysed by aldehyde dehydrogenase (NAD+): OE059_12015.
- 4-Aminobutyraldehyde => 4-Aminobutanoate. 4-Aminobutyraldehyde + NAD+ + H2O <=> 4-Aminobutanoate + NADH + H+ (R02549, EC 1.2.1.3). Catalysed by aldehyde dehydrogenase (NAD+): OE059_12015.
